Organism: Klebsiella terrigena. Proteins placed by automatic annotation (unreviewed entries).

Sub-pathway: N-formimidoyl-L-glutamate from L-histidine
Step 1 of 3: histidine ammonia-lyase (EC 4.3.1.3). Genes: hutH_2 (NCTC9997_04434, A0A485B7K1)
  L-histidine = trans-urocanate + NH4(+) [RHEA:21232]
Step 2 of 3: urocanate hydratase (EC 4.2.1.49). Genes: hutU (NCTC9997_04435, A0A6D1SHM4)
  4-imidazolone-5-propanoate = trans-urocanate + H2O [RHEA:13101]
Step 3 of 3: imidazolonepropionase (EC 3.5.2.7). Genes: hutI_2 (NCTC9997_00005, A0A7D9A0J9), hutI_3 (NCTC9997_04438, A0A7Z9CTP8)
  4-imidazolone-5-propanoate + H2O = N-formimidoyl-L-glutamate [RHEA:23660]

Sub-pathway: L-glutamate from N-formimidoyl-L-glutamate (hydrolase route)
Step 1 of 1: formimidoylglutamase (EC 3.5.3.8). Genes: hutG (NCTC9997_04437, A0A6D1SGF4)
  N-formimidoyl-L-glutamate + H2O = formamide + L-glutamate [RHEA:22492]

Pathway: L-histidine degradation into L-glutamate (amino-acid degradation) in Klebsiella terrigena.
